# Amino sugar and nucleotide sugar metabolism - Candidatus Hydrogenisulfobacillus filiaventi
KEGG pathway hfv00520
Organism: Candidatus Hydrogenisulfobacillus filiaventi (Prokaryotes > Bacteria > Clostridia > Hydrogenisulfobacillus)
Derived from the reference map by orthology, which does not show that the pathway is active here.
Class: Metabolism > Glycan biosynthesis and metabolism

## UDP-MurNAc biosynthesis, Fru-6P => UDP-MurNAc (module M00995, complete in this genome)
1. D-Fructose 6-phosphate => D-Glucosamine 6-phosphate. L-Glutamine + D-Fructose 6-phosphate <=> L-Glutamate + D-Glucosamine 6-phosphate (R00768, EC 2.6.1.16). Catalysed by glutamine---fructose-6-phosphate transaminase (isomerizing): glmS (R50_1815).
2. D-Glucosamine 6-phosphate <=> alpha-D-Glucosamine 1-phosphate. alpha-D-Glucosamine 1-phosphate <=> D-Glucosamine 6-phosphate (R02060, EC 5.4.2.10). Catalysed by phosphoglucosamine mutase: glmM (R50_1816).
3. alpha-D-Glucosamine 1-phosphate => N-Acetyl-alpha-D-glucosamine 1-phosphate. Acetyl-CoA + alpha-D-Glucosamine 1-phosphate <=> CoA + N-Acetyl-alpha-D-glucosamine 1-phosphate (R05332, EC 2.3.1.157). Catalysed by bifunctional UDP-N-acetylglucosamine pyrophosphorylase / glucosamine-1-phosphate N-acetyltransferase: glmU (R50_2626).
4. N-Acetyl-alpha-D-glucosamine 1-phosphate => UDP-N-acetyl-alpha-D-glucosamine. UTP + N-Acetyl-alpha-D-glucosamine 1-phosphate <=> Diphosphate + UDP-N-acetyl-alpha-D-glucosamine (R00416, EC 2.7.7.23). Catalysed by bifunctional UDP-N-acetylglucosamine pyrophosphorylase / glucosamine-1-phosphate N-acetyltransferase: glmU.
5. UDP-N-acetyl-alpha-D-glucosamine => UDP-N-acetyl-3-(1-carboxyvinyl)-D-glucosamine. Phosphoenolpyruvate + UDP-N-acetyl-alpha-D-glucosamine <=> UDP-N-acetyl-3-(1-carboxyvinyl)-D-glucosamine + Orthophosphate (R00660, EC 2.5.1.7). Catalysed by UDP-N-acetylglucosamine 1-carboxyvinyltransferase: murA (R50_0962), murA (R50_1772).
6. UDP-N-acetyl-3-(1-carboxyvinyl)-D-glucosamine => UDP-N-acetylmuramate. UDP-N-acetylmuramate + NAD+ <=> UDP-N-acetyl-3-(1-carboxyvinyl)-D-glucosamine + NADH + H+ (R03191, EC 1.3.1.98). Catalysed by UDP-N-acetylmuramate dehydrogenase: murB (R50_0961). Alternatively: UDP-N-acetylmuramate + NADP+ <=> UDP-N-acetyl-3-(1-carboxyvinyl)-D-glucosamine + NADPH + H+ (R03192, EC 1.3.1.98). Catalysed by UDP-N-acetylmuramate dehydrogenase: murB.

## UDP-Glc biosynthesis, Glc => UDP-Glc (module M00549, complete in this genome)
1. alpha-D-Glucose => alpha-D-Glucose 6-phosphate. ATP + alpha-D-Glucose <=> ADP + alpha-D-Glucose 6-phosphate (R01786, EC 2.7.1.2). Catalysed by glucokinase: R50_1124.
2. alpha-D-Glucose 6-phosphate <=> D-Glucose 1-phosphate. D-Glucose 1-phosphate <=> alpha-D-Glucose 6-phosphate (R00959, EC 5.4.2.2). Catalysed by phosphomannomutase / phosphoglucomutase: algC (R50_0613).
3. D-Glucose 1-phosphate <=> UDP-glucose. UTP + D-Glucose 1-phosphate <=> Diphosphate + UDP-glucose (R00289, EC 2.7.7.9). Catalysed by UTP--glucose-1-phosphate uridylyltransferase: yngB (R50_2593).

## UDP-Galf biosynthesis, UDP-Glc => UDP-Galf (module M01004, complete in this genome)
1. UDP-glucose <=> UDP-alpha-D-galactose (R00291, EC 5.1.3.2). Catalysed by UDP-glucose 4-epimerase: R50_0336, exoB (R50_0832), R50_2315.
2. UDP-alpha-D-galactose <=> UDP-alpha-D-galactofuranose (R00505, EC 5.4.99.9). Catalysed by UDP-galactopyranose mutase: R50_0197.

## GDP-Man biosynthesis, Man => GDP-Man (module M01015, partly present)
1. D-Mannose => D-Mannose 6-phosphate. Reaction R01326. No gene is listed for this step.
2. D-Mannose 6-phosphate <=> D-Mannose 1-phosphate (R01818, EC 5.4.2.8). Catalysed by phosphomannomutase / phosphoglucomutase: algC.
3. D-Mannose 1-phosphate <=> GDP-mannose. GTP + D-Mannose 1-phosphate <=> Diphosphate + GDP-mannose (R00885, EC 2.7.7.13). Catalysed by mannose-1-phosphate guanylyltransferase: R50_0160; mannose-1-phosphate guanylyltransferase: R50_2594.

## Further reactions
- UDP-glucose => UDP-glucuronate. UDP-glucose + H2O + 2 NAD+ <=> UDP-glucuronate + 2 NADH + 2 H+ (R00286, EC 1.1.1.22). Catalysed by UDPglucose 6-dehydrogenase: tuaD (R50_0333).
- UDP-N-acetyl-alpha-D-glucosamine <=> UDP-N-acetyl-D-mannosamine (R00420, EC 5.1.3.14). Catalysed by UDP-N-acetylglucosamine 2-epimerase (non-hydrolysing): R50_0320.
- N-Acetyl-D-glucosamine 6-phosphate => D-Glucosamine 6-phosphate. N-Acetyl-D-glucosamine 6-phosphate + H2O <=> D-Glucosamine 6-phosphate + Acetate (R02059, EC 3.5.1.25). Catalysed by N-acetylglucosamine-6-phosphate deacetylase: agaA (R50_0039).
- D-Glucosamine => D-Glucosamine 6-phosphate. ATP + D-Glucosamine <=> ADP + D-Glucosamine 6-phosphate (R01961, EC 2.7.1.8). Catalysed by glucosamine kinase: R50_2290.
- Chitobiose => N-Acetyl-D-glucosamine. Chitobiose + H2O <=> 2 N-Acetyl-D-glucosamine (R00022, EC 3.2.1.52). Catalysed by beta-N-acetylhexosaminidase: R50_2666.
- N-Acetylmuramic acid 6-phosphate <=> N-Acetyl-D-glucosamine 6-phosphate. (R)-Lactate + N-Acetyl-D-glucosamine 6-phosphate <=> N-Acetylmuramic acid 6-phosphate + H2O (R08555, EC 4.2.1.126). Catalysed by N-acetylmuramic acid 6-phosphate etherase: yfeU (R50_2292).
- alpha-D-Glucose 6-phosphate <=> beta-D-Fructose 6-phosphate (R02740, EC 5.3.1.9). Catalysed by transaldolase / glucose-6-phosphate isomerase: tal (R50_1123).
- alpha-D-Glucose 6-phosphate <=> D-Fructose 6-phosphate (R13199, EC 5.3.1.9). Catalysed by transaldolase / glucose-6-phosphate isomerase: tal.
- D-Glucose 1-phosphate => dTDP-glucose. dTTP + D-Glucose 1-phosphate <=> Diphosphate + dTDP-glucose (R02328, EC 2.7.7.24). Catalysed by glucose-1-phosphate thymidylyltransferase: oleS (R50_0203).
- UDP-glucose => UDP-6-sulfoquinovose. UDP-glucose + Sulfite <=> UDP-6-sulfoquinovose + H2O (R05775, EC 3.13.1.1). Catalysed by UDP-sulfoquinovose synthase: agl (R50_0584).
- UDP-L-arabinose <=> UDP-L-arabinofuranose (R09009, EC 5.4.99.9). Catalysed by UDP-galactopyranose mutase: R50_0197.
- D-Mannose => D-Mannose 6-phosphate. Protein N(pi)-phospho-L-histidine + D-Mannose <=> Protein histidine + D-Mannose 6-phosphate (R02630, EC 2.7.1.191). Catalysed by mannose PTS system EIIA component: R50_0040.
- D-Fructose => D-Fructose 6-phosphate. ATP + D-Fructose <=> ADP + D-Fructose 6-phosphate (R00760, EC 2.7.1.4). Catalysed by fructokinase: R50_1330.

## Modules complete in this genome
- UDP-Glc biosynthesis, Glc => UDP-Glc (M00549)
- UDP-GlcNAc biosynthesis, prokaryotes, Fru-6P => UDP-GlcNAc (M00909)
- UDP-MurNAc biosynthesis, Fru-6P => UDP-MurNAc (M00995)
- UDP-Galf biosynthesis, UDP-Glc => UDP-Galf (M01004)
